EMBL GEMs Leeuwenhoekiella blandensis MED217: Aromatic Compound degradation
Organism: Leeuwenhoekiella blandensis MED217
4 reactions.
The model file names no subsystems; reactions are grouped by the subsystem or pathway that their identifiers have in BiGG, VMH, KEGG or MetaCyc, so a group may be only a fragment of its pathway.

reaction | equation | compartment | EC | gene rule | PMID
BSCT: Benzoylsuccinyl-CoA thiolase | CoA + 4 H+ + O-Succinylbenzoyl-CoA ⇌ Succinyl-CoA + Benzoyl-CoA | cytosol | - | - | -
SUCBZT1: Succinyl:benzoate CoA transferase | 4 H+ + Succinyl-CoA + Benzoate ⇌ Succinate + Benzoyl-CoA | cytosol | - | - | -
BZALDH: Benzyl alcohol dehydrogenase | NAD+ + Benzyl alcohol ⇌ H+ + NADH + Benzaldehyde | cytosol | 1.1.1.90 | - | -
BZDH: Benzaldehyde dehydrogenase | H2O + NAD+ + Benzaldehyde → 2 H+ + NADH + Benzoate | cytosol | 1.2.1.29 | - | -